Pathway: Fatty acid biosynthesis - Aeromicrobium erythreum
KEGG pathway aer00061
Organism: Aeromicrobium erythreum (Prokaryotes > Bacteria > Actinomycetota > Aeromicrobium)
The steps and any description are KEGG's general ones. This genome's genes are matched to them by orthology.
Class: Metabolism > Lipid metabolism

[Fatty acid biosynthesis, elongation (module M00083, complete in this genome)]
1) Acetyl-[acyl-carrier protein] + Malonyl-[acyl-carrier protein] => Acetoacetyl-[acp]. Acetyl-[acyl-carrier protein] + Malonyl-[acyl-carrier protein] <=> Acetoacetyl-[acp] + CO2 + Acyl-carrier protein (R04355, EC 2.3.1.-). Catalysed by fatty acid synthase, bacteria type: AERYTH_04330.
2) Acetoacetyl-[acp] <=> (3R)-3-Hydroxybutanoyl-[acyl-carrier protein]. (3R)-3-Hydroxybutanoyl-[acyl-carrier protein] + NADP+ <=> Acetoacetyl-[acp] + NADPH + H+ (R04533, EC 1.1.1.100, 2.3.1.-). Catalysed by 3-oxoacyl-[acyl-carrier protein] reductase: AERYTH_04355, AERYTH_02650, fabG (AERYTH_09530); fatty acid synthase, bacteria type: AERYTH_04330.
3) (3R)-3-Hydroxybutanoyl-[acyl-carrier protein] <=> But-2-enoyl-[acyl-carrier protein]. (3R)-3-Hydroxybutanoyl-[acyl-carrier protein] <=> But-2-enoyl-[acyl-carrier protein] + H2O (R04428, EC 2.3.1.-). Catalysed by fatty acid synthase, bacteria type: AERYTH_04330.
4) But-2-enoyl-[acyl-carrier protein] <=> Butyryl-[acp]. Butyryl-[acp] + NAD+ <=> But-2-enoyl-[acyl-carrier protein] + NADH + H+ (R04429, EC 2.3.1.-). Catalysed by fatty acid synthase, bacteria type: AERYTH_04330.
5) Butyryl-[acp] + Malonyl-[acyl-carrier protein] => 3-Oxohexanoyl-[acp]. Butyryl-[acp] + Malonyl-[acyl-carrier protein] <=> 3-Oxohexanoyl-[acp] + CO2 + Acyl-carrier protein (R04952, EC 2.3.1.-). Catalysed by fatty acid synthase, bacteria type: AERYTH_04330.
6) 3-Oxohexanoyl-[acp] <=> (3R)-3-Hydroxyhexanoyl-[acyl-carrier protein]. (3R)-3-Hydroxyhexanoyl-[acyl-carrier protein] + NADP+ <=> 3-Oxohexanoyl-[acp] + NADPH + H+ (R04953, EC 1.1.1.100, 2.3.1.-). Catalysed by 3-oxoacyl-[acyl-carrier protein] reductase: AERYTH_04355, AERYTH_02650, fabG; fatty acid synthase, bacteria type: AERYTH_04330.
7) (3R)-3-Hydroxyhexanoyl-[acyl-carrier protein] <=> trans-Hex-2-enoyl-[acp]. (3R)-3-Hydroxyhexanoyl-[acyl-carrier protein] <=> trans-Hex-2-enoyl-[acp] + H2O (R04954, EC 2.3.1.-). Catalysed by fatty acid synthase, bacteria type: AERYTH_04330.
8) trans-Hex-2-enoyl-[acp] <=> Hexanoyl-[acp]. Hexanoyl-[acp] + NAD+ <=> trans-Hex-2-enoyl-[acp] + NADH + H+ (R04955, EC 2.3.1.-). Catalysed by fatty acid synthase, bacteria type: AERYTH_04330.
9) Hexanoyl-[acp] + Malonyl-[acyl-carrier protein] => 3-Oxooctanoyl-[acp]. Hexanoyl-[acp] + Malonyl-[acyl-carrier protein] <=> 3-Oxooctanoyl-[acp] + CO2 + Acyl-carrier protein (R04957, EC 2.3.1.-). Catalysed by fatty acid synthase, bacteria type: AERYTH_04330.
10) 3-Oxooctanoyl-[acp] <=> (3R)-3-Hydroxyoctanoyl-[acyl-carrier protein]. (3R)-3-Hydroxyoctanoyl-[acyl-carrier protein] + NADP+ <=> 3-Oxooctanoyl-[acp] + NADPH + H+ (R04536, EC 1.1.1.100, 2.3.1.-). Catalysed by 3-oxoacyl-[acyl-carrier protein] reductase: AERYTH_04355, AERYTH_02650, fabG; fatty acid synthase, bacteria type: AERYTH_04330.
11) (3R)-3-Hydroxyoctanoyl-[acyl-carrier protein] <=> trans-Oct-2-enoyl-[acp]. (3R)-3-Hydroxyoctanoyl-[acyl-carrier protein] <=> trans-Oct-2-enoyl-[acp] + H2O (R04537, EC 2.3.1.-). Catalysed by fatty acid synthase, bacteria type: AERYTH_04330.
12) trans-Oct-2-enoyl-[acp] <=> Octanoyl-[acp]. Octanoyl-[acp] + NAD+ <=> trans-Oct-2-enoyl-[acp] + NADH + H+ (R04958, EC 2.3.1.-). Catalysed by fatty acid synthase, bacteria type: AERYTH_04330.
13) Octanoyl-[acp] + Malonyl-[acyl-carrier protein] => 3-Oxodecanoyl-[acp]. Octanoyl-[acp] + Malonyl-[acyl-carrier protein] <=> 3-Oxodecanoyl-[acp] + CO2 + Acyl-carrier protein (R04960, EC 2.3.1.-). Catalysed by fatty acid synthase, bacteria type: AERYTH_04330.
14) 3-Oxodecanoyl-[acp] <=> (3R)-3-Hydroxydecanoyl-[acyl-carrier protein]. (3R)-3-Hydroxydecanoyl-[acyl-carrier protein] + NADP+ <=> 3-Oxodecanoyl-[acp] + NADPH (R04534, EC 1.1.1.100, 2.3.1.-). Catalysed by 3-oxoacyl-[acyl-carrier protein] reductase: AERYTH_04355, AERYTH_02650, fabG; fatty acid synthase, bacteria type: AERYTH_04330.
15) (3R)-3-Hydroxydecanoyl-[acyl-carrier protein] <=> trans-Dec-2-enoyl-[acp]. (3R)-3-Hydroxydecanoyl-[acyl-carrier protein] <=> trans-Dec-2-enoyl-[acp] + H2O (R04535, EC 2.3.1.-). Catalysed by fatty acid synthase, bacteria type: AERYTH_04330.
16) trans-Dec-2-enoyl-[acp] <=> Decanoyl-[acp]. Decanoyl-[acp] + NAD+ <=> trans-Dec-2-enoyl-[acp] + NADH + H+ (R04961, EC 2.3.1.-). Catalysed by fatty acid synthase, bacteria type: AERYTH_04330.
17) Decanoyl-[acp] + Malonyl-[acyl-carrier protein] => 3-Oxododecanoyl-[acp]. Decanoyl-[acp] + Malonyl-[acyl-carrier protein] <=> 3-Oxododecanoyl-[acp] + CO2 + Acyl-carrier protein (R04963, EC 2.3.1.-). Catalysed by fatty acid synthase, bacteria type: AERYTH_04330.
18) 3-Oxododecanoyl-[acp] <=> (3R)-3-Hydroxydodecanoyl-[acyl-carrier protein]. (3R)-3-Hydroxydodecanoyl-[acyl-carrier protein] + NADP+ <=> 3-Oxododecanoyl-[acp] + NADPH + H+ (R04964, EC 1.1.1.100, 2.3.1.-). Catalysed by 3-oxoacyl-[acyl-carrier protein] reductase: AERYTH_04355, AERYTH_02650, fabG; fatty acid synthase, bacteria type: AERYTH_04330.
19) (3R)-3-Hydroxydodecanoyl-[acyl-carrier protein] <=> trans-Dodec-2-enoyl-[acp]. (3R)-3-Hydroxydodecanoyl-[acyl-carrier protein] <=> trans-Dodec-2-enoyl-[acp] + H2O (R04965, EC 2.3.1.-). Catalysed by fatty acid synthase, bacteria type: AERYTH_04330.
20) trans-Dodec-2-enoyl-[acp] <=> Dodecanoyl-[acyl-carrier protein]. Dodecanoyl-[acyl-carrier protein] + NAD+ <=> trans-Dodec-2-enoyl-[acp] + NADH + H+ (R04724, EC 2.3.1.-). Catalysed by fatty acid synthase, bacteria type: AERYTH_04330.
21) Dodecanoyl-[acyl-carrier protein] + Malonyl-[acyl-carrier protein] => 3-Oxotetradecanoyl-[acp]. Dodecanoyl-[acyl-carrier protein] + Malonyl-[acyl-carrier protein] <=> 3-Oxotetradecanoyl-[acp] + CO2 + Acyl-carrier protein (R04726, EC 2.3.1.-). Catalysed by fatty acid synthase, bacteria type: AERYTH_04330.
22) 3-Oxotetradecanoyl-[acp] <=> (3R)-3-Hydroxytetradecanoyl-[acyl-carrier protein]. (3R)-3-Hydroxytetradecanoyl-[acyl-carrier protein] + NADP+ <=> 3-Oxotetradecanoyl-[acp] + NADPH + H+ (R04566, EC 1.1.1.100, 2.3.1.-). Catalysed by 3-oxoacyl-[acyl-carrier protein] reductase: AERYTH_04355, AERYTH_02650, fabG; fatty acid synthase, bacteria type: AERYTH_04330.
23) (3R)-3-Hydroxytetradecanoyl-[acyl-carrier protein] <=> trans-Tetradec-2-enoyl-[acp]. (3R)-3-Hydroxytetradecanoyl-[acyl-carrier protein] <=> trans-Tetradec-2-enoyl-[acp] + H2O (R04568, EC 2.3.1.-). Catalysed by fatty acid synthase, bacteria type: AERYTH_04330.
24) trans-Tetradec-2-enoyl-[acp] <=> Tetradecanoyl-[acp]. Tetradecanoyl-[acp] + NAD+ <=> trans-Tetradec-2-enoyl-[acp] + NADH + H+ (R04966, EC 2.3.1.-). Catalysed by fatty acid synthase, bacteria type: AERYTH_04330.
25) Tetradecanoyl-[acp] + Malonyl-[acyl-carrier protein] => 3-Oxohexadecanoyl-[acp]. Tetradecanoyl-[acp] + Malonyl-[acyl-carrier protein] <=> 3-Oxohexadecanoyl-[acp] + CO2 + Acyl-carrier protein (R04968, EC 2.3.1.-). Catalysed by fatty acid synthase, bacteria type: AERYTH_04330.
26) 3-Oxohexadecanoyl-[acp] <=> (3R)-3-Hydroxypalmitoyl-[acyl-carrier protein]. (3R)-3-Hydroxypalmitoyl-[acyl-carrier protein] + NADP+ <=> 3-Oxohexadecanoyl-[acp] + NADPH + H+ (R04543, EC 1.1.1.100, 2.3.1.-). Catalysed by 3-oxoacyl-[acyl-carrier protein] reductase: AERYTH_04355, AERYTH_02650, fabG; fatty acid synthase, bacteria type: AERYTH_04330.
27) (3R)-3-Hydroxypalmitoyl-[acyl-carrier protein] <=> trans-Hexadec-2-enoyl-[acp]. (3R)-3-Hydroxypalmitoyl-[acyl-carrier protein] <=> trans-Hexadec-2-enoyl-[acp] + H2O (R04544, EC 2.3.1.-). Catalysed by fatty acid synthase, bacteria type: AERYTH_04330.
28) trans-Hexadec-2-enoyl-[acp] <=> Hexadecanoyl-[acp]. Hexadecanoyl-[acp] + NAD+ <=> trans-Hexadec-2-enoyl-[acp] + NADH + H+ (R04969, EC 2.3.1.-). Catalysed by fatty acid synthase, bacteria type: AERYTH_04330.

[Fatty acid biosynthesis, initiation (module M00082, partly present)]
1) Acetyl-CoA <=> Malonyl-CoA. ATP + Acetyl-CoA + HCO3- <=> ADP + Orthophosphate + Malonyl-CoA (R00742, EC 6.4.1.2). Catalysed by acetyl-CoA carboxylase biotin carboxyl carrier protein: AERYTH_04365; acetyl-CoA/propionyl-CoA/long-chain acyl-CoA carboxylase, biotin carboxylase, biotin carboxyl carrier protein: AERYTH_04890, AERYTH_16295.
2) Malonyl-CoA => Malonyl-[acyl-carrier protein]. Malonyl-CoA + Acyl-carrier protein <=> CoA + Malonyl-[acyl-carrier protein] (R01626, EC 2.3.1.-). Catalysed by fatty acid synthase, bacteria type: AERYTH_04330.
3) From the substrate of step 1: Acetyl-CoA => Acetyl-[acyl-carrier protein]. Acetyl-CoA + Acyl-carrier protein <=> CoA + Acetyl-[acyl-carrier protein] (R01624, EC 2.3.1.-). Catalysed by fatty acid synthase, bacteria type: AERYTH_04330.
4) Acetyl-[acyl-carrier protein] + Malonyl-[acyl-carrier protein] => Acetoacetyl-[acp]. Reaction R04355 (AERYTH_04330), as in step 1 of module M00083.

[Further reactions]
* Hexadecanoic acid => Palmitoyl-CoA. ATP + Hexadecanoic acid + CoA <=> AMP + Palmitoyl-CoA + Diphosphate (R01280, EC 6.2.1.3). Catalysed by long-chain-fatty-acid---CoA ligase: AERYTH_03720, AERYTH_03105, AERYTH_02010, AERYTH_10680, AERYTH_11620, AERYTH_10205.
* 3-Oxoacyl-[acyl-carrier protein] <=> (3R)-3-Hydroxyacyl-[acyl-carrier protein]. (3R)-3-Hydroxyacyl-[acyl-carrier protein] + NADP+ <=> 3-Oxoacyl-[acyl-carrier protein] + NADPH + H+ (R02767, EC 1.1.1.100). Catalysed by 3-oxoacyl-[acyl-carrier protein] reductase: AERYTH_04355, AERYTH_02650, fabG.
* Hexadecanoyl-[acp] + Malonyl-[acyl-carrier protein] => 3-Oxostearoyl-[acp]. Hexadecanoyl-[acp] + Malonyl-[acyl-carrier protein] <=> 3-Oxostearoyl-[acp] + Acyl-carrier protein + CO2 (R07762, EC 2.3.1.-). Catalysed by fatty acid synthase, bacteria type: AERYTH_04330.
* 3-Oxostearoyl-[acp] <=> (3R)-3-Hydroxyoctadecanoyl-[acyl-carrier protein]. 3-Oxostearoyl-[acp] + NADPH + H+ <=> (3R)-3-Hydroxyoctadecanoyl-[acyl-carrier protein] + NADP+ (R07763, EC 1.1.1.100, 2.3.1.-). Catalysed by 3-oxoacyl-[acyl-carrier protein] reductase: AERYTH_04355, AERYTH_02650, fabG; fatty acid synthase, bacteria type: AERYTH_04330.
* (3R)-3-Hydroxyoctadecanoyl-[acyl-carrier protein] <=> (2E)-Octadecenoyl-[acp]. (3R)-3-Hydroxyoctadecanoyl-[acyl-carrier protein] <=> (2E)-Octadecenoyl-[acp] + H2O (R07764, EC 2.3.1.-). Catalysed by fatty acid synthase, bacteria type: AERYTH_04330.
* (2E)-Octadecenoyl-[acp] <=> Octadecanoyl-[acyl-carrier protein]. (2E)-Octadecenoyl-[acp] + NADH + H+ <=> Octadecanoyl-[acyl-carrier protein] + NAD+ (R07765, EC 2.3.1.-). Catalysed by fatty acid synthase, bacteria type: AERYTH_04330.
* Hexadecanoyl-[acp] => Palmitoyl-CoA. Hexadecanoyl-[acp] + CoA <=> Palmitoyl-CoA + Acyl-carrier protein (R10700, EC 2.3.1.-). Catalysed by fatty acid synthase, bacteria type: AERYTH_04330.
* Long-chain fatty acid => Long-chain acyl-CoA. ATP + Long-chain fatty acid + CoA <=> AMP + Diphosphate + Long-chain acyl-CoA (R00390, EC 6.2.1.3). Catalysed by long-chain-fatty-acid---CoA ligase: AERYTH_03720, AERYTH_03105, AERYTH_02010, AERYTH_10680, AERYTH_11620, AERYTH_10205.
* Malonyl-CoA + Acetyl-CoA => Long-chain acyl-CoA. Acetyl-CoA + n Malonyl-CoA + n NADPH + n NADH + 2n H+ <=> Long-chain acyl-CoA + n CoA + n CO2 + n NADP+ + n NAD+ + n H2O (R12328, EC 2.3.1.-). Catalysed by fatty acid synthase, bacteria type: AERYTH_04330.

[Modules complete in this genome]
* beta-Oxidation, acyl-CoA synthesis (M00086)
* Fatty acid biosynthesis, elongation (M00083)
